One subsystem of 2885351.3 (emmamglass/ProbioticsAndWomensHealth), a genome-scale metabolic model of Hominisplanchenecus faecis: 12 reactions and 14 genes.
The model file names no subsystems; reactions are grouped by the subsystem or pathway that their identifiers have in BiGG, VMH, KEGG or MetaCyc, so a group may be only a fragment of its pathway.
Gene identifiers with a prefix, such as psim:KR76_10670, appear to be sequence matches in KEGG and can belong to other species.

1. 1-Deoxy-D-xylulose-5-phosphate isomeroreductase, EC 1.1.1.267
   2-C-methyl-D-erythritol4-phosphate + NADP ⇌ 1-deoxy-D-xylulose5-phosphate + NADPH + H+  (cytosol)
   Genes: psim:KR76_10670 or rgn:RGna_17125

2. 2-C-methyl-D-erythritol 2,4-cyclodiphosphate synthase, EC 4.6.1.12
   2-C-methyl-D-erythritol2-4-cyclodiphosphate + CMP → 2-phospho-4--cytidine5-diphospho-2-C-methyl-D-erythritol  (cytosol)
   Genes: rgn:RGna_01095

3. Cdp-Me Kinase, EC 2.7.1.148
   4--cytidine5-diphospho-2-C-methyl-D-erythritol + ATP ⇌ ADP + H+ + 2-phospho-4--cytidine5-diphospho-2-C-methyl-D-erythritol  (cytosol)
   Genes: byl:A4V09_17135

4. (E)-4-hydroxy-3-methylbut-2-en-1-yl-diphosphate:oxidized ferredoxin, EC 1.17.7.1
   2 H+ + 2-C-methyl-D-erythritol2-4-cyclodiphosphate + 2 Reducedferredoxin ⇌ H2O + 1-Hydroxy-2-methyl-2-butenyl 4-diphosphate + 2 Oxidizedferredoxin  (cytosol)
   Genes: rho:RHOM_07195

5. (E)-4-hydroxy-3-methylbut-2-en-1-yl diphosphate reductase, EC 1.17.1.2
   1-Hydroxy-2-methyl-2-butenyl 4-diphosphate + NADH + H+ → DMAPP + H2O + NAD  (cytosol)
   Genes: piv:NCTC13079_00754 or sth:STH1670 or bpro:PMF13cell1_04183

6. Isopentenylpyrophosphate Isomerase, EC 5.3.3.2
   Isopentenyldiphosphate ⇌ DMAPP  (cytosol)
   Genes: piv:NCTC13079_01562

7. (2E,6E)-farnesyl diphosphate synthetase, EC 2.5.1.1
   Isopentenyldiphosphate + DMAPP → PPi + H+ + Geranyldiphosphate  (cytosol)
   Genes: rho:RHOM_08835

8. (2E,6E)-farnesyl diphosphate synthase, EC 2.5.1.10
   Geranyldiphosphate + Isopentenyldiphosphate → PPi + H+ + Farnesyldiphosphate  (cytosol)
   Genes: rho:RHOM_08835

9. Heppp Synthase, EC 2.5.1.30
   4 Isopentenyldiphosphate + Farnesyldiphosphate → all-trans-Heptaprenyl diphosphate + 4 PPi + 4 H+  (cytosol)
   Genes: eel:EUBELI_00292 or bhu:bhn_I1834 or sth:STH903

10. Trans,Trans-Farnesyl-Diphosphate:Isopentenyl-Diphosphate Farnesyltranstransferase, EC 2.5.1.29
   Isopentenyldiphosphate + Farnesyldiphosphate → Geranylgeranyl diphosphate + PPi + H+  (cytosol)
   Genes: rho:RHOM_08835

11. (E)-4-hydroxy-3-methylbut-2-en-1-yl diphosphate reductase, EC 1.17.1.2
   NADPH + H+ + 1-Hydroxy-2-methyl-2-butenyl 4-diphosphate → H2O + NADP + Isopentenyldiphosphate  (cytosol)
   Genes: piv:NCTC13079_00754 or sth:STH1670 or bpro:PMF13cell1_04183

12. Di-Trans,Poly-Cis-Decaprenyl-Diphosphate:Isopentenyl-Diphosphate, EC 2.5.1.31
   trans,trans,cis-Geranylgeranyl diphosphate + 7 Isopentenyldiphosphate → 7 PPi + 7 H+ + Bactoprenyl diphosphate  (cytosol)
   Genes: csci:HDCHBGLK_02750

Subsystem: Terpenoid backbone biosynthesis